Polypeptide chain elongation in Nonomuraea diastatica

Class: Protein biosynthesis. Proteins placed by automatic annotation (unreviewed entries).

Other members. Genes: efp (E1294_24245, A0A4R4WNW6)
